Organism: [Actinomadura] parvosata subsp. kistnae. Proteins placed by automatic annotation (unreviewed entries).

Sub-pathway: 4-amino-2-methyl-5-diphosphomethylpyrimidine from 5-amino-1-(5-phospho-D-ribosyl)imidazole
Step 2 of 3: hydroxymethylpyrimidine kinase (EC 2.7.1.49); phosphooxymethylpyrimidine kinase (EC 2.7.4.7). Genes: BKM31_41670 (A0A1V0AAA6)
  4-amino-5-hydroxymethyl-2-methylpyrimidine + ATP = 4-amino-2-methyl-5-(phosphooxymethyl)pyrimidine + ADP + H(+) [RHEA:23096]
  4-amino-2-methyl-5-(phosphooxymethyl)pyrimidine + ATP = 4-amino-2-methyl-5-(diphosphooxymethyl)pyrimidine + ADP [RHEA:19893]

Sub-pathway: thiamine phosphate from 4-amino-2-methyl-5-diphosphomethylpyrimidine and 4-methyl-5-(2-phosphoethyl)-thiazole
Step 1 of 1: thiamine phosphate synthase (EC 2.5.1.3). Genes: thiE (BKM31_28545, A0A1V0A3U0)
  2-(2-carboxy-4-methylthiazol-5-yl)ethyl phosphate + 4-amino-2-methyl-5-(diphosphooxymethyl)pyrimidine + 2 H(+) = thiamine phosphate + CO2 + diphosphate [RHEA:47848]
  4-methyl-5-(2-phosphooxyethyl)-thiazole + 4-amino-2-methyl-5-(diphosphooxymethyl)pyrimidine + H(+) = thiamine phosphate + diphosphate [RHEA:22328]
  2-[(2R,5Z)-2-carboxy-4-methylthiazol-5(2H)-ylidene]ethyl phosphate + 4-amino-2-methyl-5-(diphosphooxymethyl)pyrimidine + 2 H(+) = thiamine phosphate + CO2 + diphosphate [RHEA:47844]

Sub-pathway: thiamine diphosphate from thiamine phosphate
Step 1 of 1: thiamine-phosphate kinase (EC 2.7.4.16). Genes: thiL (BKM31_53720, A0A1V0AM75)
  thiamine phosphate + ATP = thiamine diphosphate + ADP [RHEA:15913]

Not placed at a step:
Member: tRNA uracil 4-sulfurtransferase (EC 2.8.1.4). Genes: thiI (BKM31_28670, A0A1V0A3V7)
  [ThiI sulfur-carrier protein]-S-sulfanyl-L-cysteine + a uridine in tRNA + 2 reduced [2Fe-2S]-[ferredoxin] + ATP + H(+) = [ThiI sulfur-carrier protein]-L-cysteine + a 4-thiouridine in tRNA + 2 oxidized [2Fe-2S]-[ferredoxin] + AMP + diphosphate [RHEA:24176]
  [ThiS sulfur-carrier protein]-C-terminal Gly-Gly-AMP + S-sulfanyl-L-cysteinyl-[cysteine desulfurase] + AH2 = [ThiS sulfur-carrier protein]-C-terminal-Gly-aminoethanethioate + L-cysteinyl-[cysteine desulfurase] + A + AMP + 2 H(+) [RHEA:43340]
Member: phosphomethylpyrimidine synthase (EC 4.1.99.17). Genes: thiC (BKM31_37460, A0A1V0A892)
  5-amino-1-(5-phospho-beta-D-ribosyl)imidazole + S-adenosyl-L-methionine = 4-amino-2-methyl-5-(phosphooxymethyl)pyrimidine + CO + 5'-deoxyadenosine + formate + L-methionine + 3 H(+) [RHEA:24840]
Member: thiazole synthase (EC 2.8.1.10). Genes: BKM31_28570 (A0A1V0AKX1)
  [ThiS sulfur-carrier protein]-C-terminal-Gly-aminoethanethioate + 2-iminoacetate + 1-deoxy-D-xylulose 5-phosphate = [ThiS sulfur-carrier protein]-C-terminal Gly-Gly + 2-[(2R,5Z)-2-carboxy-4-methylthiazol-5(2H)-ylidene]ethyl phosphate + 2 H2O + H(+) [RHEA:26297]
Member: aminopyrimidine aminohydrolase (EC 3.5.99.2). Genes: BKM31_00070 (A0A1V0AIE6)
  4-amino-5-aminomethyl-2-methylpyrimidine + H2O = 4-amino-5-hydroxymethyl-2-methylpyrimidine + NH4(+) [RHEA:31799]
  thiamine + H2O = 5-(2-hydroxyethyl)-4-methylthiazole + 4-amino-5-hydroxymethyl-2-methylpyrimidine + H(+) [RHEA:17509]

Pathway: thiamine diphosphate biosynthesis (cofactor biosynthesis) in [Actinomadura] parvosata subsp. kistnae.
